ADAMTS1
Organism: Bos taurus

Receptors in cell-cell communication lists:
1. LRP1: listed by ConnectomeDB2025; inferred from the human pair; PMID 36028175